Porphyrin metabolism - Neorhizobium petrolearium
KEGG pathway npm00860
Organism: Neorhizobium petrolearium (Prokaryotes > Bacteria > Alphaproteobacteria > Neorhizobium)
Derived from the reference map by orthology, which does not show that the pathway is active here.
Class: Metabolism > Metabolism of cofactors and vitamins

Porphyrins are a group of chemical compounds with the backbone ring structure consisting of four linked pyrrole units. Metal complexes of porphyrins, as well as those of corrinoids with the one-carbon shorter ring structure, play important biological roles. They include iron-containing heme, magnesium-containing chlorophyll, nickel-containing coenzyme F430 and cobalt-containing cobamide (such as vitamin B12 coenzyme) as shown in this map.

Cobalamin biosynthesis, anaerobic, uroporphyrinogen III => sirohydrochlorin => cobyrinate a,c-diamide (module M00924, partly present)
1) Uroporphyrinogen III => Precorrin 2. 2 S-Adenosyl-L-methionine + Uroporphyrinogen III <=> 2 S-Adenosyl-L-homocysteine + Precorrin 2 (R03194, EC 2.1.1.107). Catalysed by uroporphyrin-III C-methyltransferase / precorrin-2 dehydrogenase / sirohydrochlorin ferrochelatase: cysG (QEO92_08885), cysG (QEO92_18220); uroporphyrin-III C-methyltransferase: cobA (QEO92_23180).
2) Precorrin 2 => Sirohydrochlorin. Precorrin 2 + NAD+ <=> Sirohydrochlorin + NADH + H+ (R03947, EC 1.3.1.76). Catalysed by uroporphyrin-III C-methyltransferase / precorrin-2 dehydrogenase / sirohydrochlorin ferrochelatase: cysG.
3) Sirohydrochlorin => Cobalt-sirohydrochlorin. Reaction R05807. No gene is listed for this step.
4) Cobalt-sirohydrochlorin => Cobalt-factor III. Cobalt-sirohydrochlorin + S-Adenosyl-L-methionine <=> Cobalt-factor III + S-Adenosyl-L-homocysteine (R05808, EC 2.1.1.151). Catalysed by precorrin-2/cobalt-factor-2 C20-methyltransferase: QEO92_23145.
5) Cobalt-factor III => Cobalt-precorrin 4. S-Adenosyl-L-methionine + Cobalt-factor III + Reduced acceptor <=> S-Adenosyl-L-homocysteine + Cobalt-precorrin 4 + Acceptor (R11580, EC 2.1.1.272). Catalysed by precorrin-3B C17-methyltransferase / cobalt-factor III methyltransferase: QEO92_23150.
6) Cobalt-precorrin 4 => Cobalt-precorrin 5A. Cobalt-precorrin 4 + S-Adenosyl-L-methionine <=> Cobalt-precorrin 5A + S-Adenosyl-L-homocysteine (R05810, EC 2.1.1.271). Catalysed by precorrin-4/cobalt-precorrin-4 C11-methyltransferase: cobM (QEO92_23170).
7) Cobalt-precorrin 5A => Cobalt-precorrin 5B. Cobalt-precorrin 5A + H2O <=> Cobalt-precorrin 5B + Acetaldehyde (R07772, EC 3.7.1.12). Catalysed by cobalt-precorrin 5A hydrolase: QEO92_23165.
8) Cobalt-precorrin 5B => Cobalt-precorrin 6. Cobalt-precorrin 5B + S-Adenosyl-L-methionine <=> Cobalt-precorrin 6 + S-Adenosyl-L-homocysteine (R07773, EC 2.1.1.195). Catalysed by cobalt-precorrin-5B (C1)-methyltransferase: QEO92_23175.
9) Cobalt-precorrin 6 => Cobalt-dihydro-precorrin 6. Cobalt-precorrin 6 + NADH + H+ <=> Cobalt-dihydro-precorrin 6 + NAD+ (R05812, EC 1.3.1.106). Catalysed by precorrin-6A/cobalt-precorrin-6A reductase: QEO92_23155.
10) Cobalt-dihydro-precorrin 6 => Cobalt-precorrin 7. Cobalt-dihydro-precorrin 6 + S-Adenosyl-L-methionine <=> Cobalt-precorrin 7 + S-Adenosyl-L-homocysteine + CO2 (R07774, EC 2.1.1.196). Catalysed by precorrin-6B C5,15-methyltransferase / cobalt-precorrin-6B C5,C15-methyltransferase: cbiE (QEO92_23160).
11) Cobalt-precorrin 7 => Cobalt-precorrin 8. Cobalt-precorrin 7 + S-Adenosyl-L-methionine <=> Cobalt-precorrin 8 + S-Adenosyl-L-homocysteine (R07775, EC 2.1.1.289). Catalysed by precorrin-6B C5,15-methyltransferase / cobalt-precorrin-6B C5,C15-methyltransferase: cbiE.
12) Cobalt-precorrin 8 <=> Cobyrinate (R05814, EC 5.4.99.60). Catalysed by precorrin-8X/cobalt-precorrin-8 methylmutase: QEO92_23140.
13) Cobyrinate => Cob(II)yrinate a,c diamide. Cobyrinate + 2 L-Glutamine + 2 ATP + 2 H2O <=> Cob(II)yrinate a,c diamide + 2 L-Glutamate + 2 ADP + 2 Orthophosphate (R05815, EC 6.3.5.11). Catalysed by cobyrinic acid a,c-diamide synthase: QEO92_23185.

Heme biosynthesis, plants and bacteria, glutamate => heme (module M00121, partly present)
1) L-Glutamate => L-Glutamyl-tRNA(Glu). tRNA(Glu) + L-Glutamate + ATP <=> L-Glutamyl-tRNA(Glu) + Diphosphate + AMP (R05578, EC 6.1.1.17). Catalysed by glutamyl-tRNA synthetase: gltX (QEO92_17195).
2) L-Glutamyl-tRNA(Glu) => (S)-4-Amino-5-oxopentanoate. Reaction R04109. No gene is listed for this step.
3) (S)-4-Amino-5-oxopentanoate => 5-Aminolevulinate. 5-Aminolevulinate <=> (S)-4-Amino-5-oxopentanoate (R02272, EC 5.4.3.8). Catalysed by glutamate-1-semialdehyde 2,1-aminomutase: QEO92_31025, QEO92_05875, QEO92_05915, QEO92_15225.
4) 5-Aminolevulinate => Porphobilinogen. 2 5-Aminolevulinate <=> Porphobilinogen + 2 H2O (R00036, EC 4.2.1.24). Catalysed by porphobilinogen synthase: hemB (QEO92_05295).
5) Porphobilinogen => Hydroxymethylbilane. 4 Porphobilinogen + H2O <=> Hydroxymethylbilane + 4 Ammonia (R00084, EC 2.5.1.61). Catalysed by hydroxymethylbilane synthase: hemC (QEO92_21430).
6) Hydroxymethylbilane => Uroporphyrinogen III. Hydroxymethylbilane <=> Uroporphyrinogen III + H2O (R03165, EC 4.2.1.75). Catalysed by uroporphyrinogen-III synthase: QEO92_21435.
7) Uroporphyrinogen III => Coproporphyrinogen III. Uroporphyrinogen III <=> Coproporphyrinogen III + 4 CO2 (R03197, EC 4.1.1.37). Catalysed by uroporphyrinogen decarboxylase: hemE (QEO92_23585).
8) Coproporphyrinogen III => Protoporphyrinogen IX. Coproporphyrinogen III + Oxygen <=> Protoporphyrinogen IX + 2 CO2 + 2 H2O (R03220, EC 1.3.3.3). Catalysed by coproporphyrinogen III oxidase: hemF (QEO92_12630). Alternatively: Coproporphyrinogen III + 2 S-Adenosyl-L-methionine <=> Protoporphyrinogen IX + 2 CO2 + 2 L-Methionine + 2 5'-Deoxyadenosine (R06895, EC 1.3.98.3). Catalysed by oxygen-independent coproporphyrinogen III oxidase: hemN (QEO92_12080).
9) Protoporphyrinogen IX => Protoporphyrin. Protoporphyrinogen IX + 3 Acceptor <=> Protoporphyrin + 3 Reduced acceptor (R12605, EC 1.3.99.-). Catalysed by protoporphyrinogen IX oxidase: hemJ (QEO92_23580), QEO92_09090.
10) Protoporphyrin => Heme. Protoporphyrin + Fe2+ <=> Heme + 2 H+ (R00310, EC 4.98.1.1). Catalysed by protoporphyrin/coproporphyrin ferrochelatase: hemH (QEO92_16730).

Cobalamin biosynthesis, aerobic, uroporphyrinogen III => precorrin 2 => cobyrinate a,c-diamide (module M00925, partly present)
1) Uroporphyrinogen III => Precorrin 2. Reaction R03194 (cysG, cobA), as in step 1 of module M00924.
2) Precorrin 2 => Precorrin 3A. S-Adenosyl-L-methionine + Precorrin 2 <=> S-Adenosyl-L-homocysteine + Precorrin 3A + H+ (R03948, EC 2.1.1.130). Catalysed by precorrin-2/cobalt-factor-2 C20-methyltransferase: QEO92_23145.
3) Precorrin 3A => Precorrin 3B. Precorrin 3A + Oxygen + NADH + H+ <=> Precorrin 3B + NAD+ + H2O (R05217, EC 1.14.13.83). Catalysed by precorrin-3B synthase: cobG (QEO92_23135).
4) Precorrin 3B => Precorrin 4. S-Adenosyl-L-methionine + Precorrin 3B <=> S-Adenosyl-L-homocysteine + Precorrin 4 (R05180, EC 2.1.1.131). Catalysed by precorrin-3B C17-methyltransferase / cobalt-factor III methyltransferase: QEO92_23150.
5) Precorrin 4 => Precorrin 5. S-Adenosyl-L-methionine + Precorrin 4 <=> S-Adenosyl-L-homocysteine + Precorrin 5 (R05181, EC 2.1.1.133). Catalysed by precorrin-4/cobalt-precorrin-4 C11-methyltransferase: cobM.
6) Precorrin 5 => Precorrin 6X. Reaction R05219. No gene is listed for this step.
7) Precorrin 6X => Precorrin 6Y. Precorrin 6Y + NADP+ <=> Precorrin 6X + NADPH + H+ (R05150, EC 1.3.1.54). Catalysed by precorrin-6A/cobalt-precorrin-6A reductase: QEO92_23155.
8) Precorrin 6Y => Precorrin 8X. 2 S-Adenosyl-L-methionine + Precorrin 6Y <=> 2 S-Adenosyl-L-homocysteine + Precorrin 8X + CO2 (R05149, EC 2.1.1.132). Catalysed by precorrin-6B C5,15-methyltransferase / cobalt-precorrin-6B C5,C15-methyltransferase: cbiE.
9) Precorrin 8X <=> Hydrogenobyrinate (R05177, EC 5.4.99.61). Catalysed by precorrin-8X/cobalt-precorrin-8 methylmutase: QEO92_23140.
10) Hydrogenobyrinate => Hydrogenobyrinate a,c diamide. Hydrogenobyrinate + 2 L-Glutamine + 2 ATP + 2 H2O <=> Hydrogenobyrinate a,c diamide + 2 Orthophosphate + 2 L-Glutamate + 2 ADP (R05224, EC 6.3.5.9). Catalysed by cobyrinic acid a,c-diamide synthase: QEO92_23185.
11) Hydrogenobyrinate a,c diamide => Cob(II)yrinate a,c diamide. Hydrogenobyrinate a,c diamide + Cobalt ion + ATP + H2O <=> Cob(II)yrinate a,c diamide + Orthophosphate + ADP + H+ (R05227, EC 6.6.1.2). Catalysed by cobaltochelatase CobN: cobN (QEO92_23130); cobaltochelatase CobS: cobS (QEO92_20750); cobaltochelatase CobT: cobT (QEO92_20745).

Cobalamin biosynthesis, cobyrinate a,c-diamide => cobalamin (module M00122, partly present)
1) Cob(II)yrinate a,c diamide => Adenosyl cobyrinate a,c diamide. 2 ATP + 2 Cob(II)yrinate a,c diamide + [Reduced NADPH---hemoprotein reductase] <=> 2 Triphosphate + 2 Adenosyl cobyrinate a,c diamide + [Oxidized NADPH---hemoprotein reductase] (R12184, EC 2.5.1.17). Catalysed by cob(I)alamin adenosyltransferase: QEO92_20585; cob(I)alamin adenosyltransferase: cobO (QEO92_23105).
2) Adenosyl cobyrinate a,c diamide => Adenosyl cobyrinate hexaamide. Adenosyl cobyrinate a,c diamide + 4 L-Glutamine + 4 ATP + 4 H2O <=> Adenosyl cobyrinate hexaamide + 4 L-Glutamate + 4 Orthophosphate + 4 ADP (R05225, EC 6.3.5.10). Catalysed by adenosylcobyric acid synthase: QEO92_23100.
3) Adenosyl cobyrinate hexaamide => Adenosyl cobinamide. ATP + Adenosyl cobyrinate hexaamide + (R)-1-Aminopropan-2-ol <=> ADP + Orthophosphate + Adenosyl cobinamide (R07302, EC 6.3.1.10). Catalysed by cobalamin biosynthesis protein CobC: cobD (QEO92_23090); adenosylcobinamide-phosphate synthase: cbiB (QEO92_23095).
4) Adenosyl cobinamide => Adenosyl cobinamide phosphate. Adenosyl cobinamide + ATP <=> Adenosyl cobinamide phosphate + ADP (R05221, EC 2.7.1.156). Catalysed by adenosylcobinamide kinase / adenosylcobinamide-phosphate guanylyltransferase: cobU (QEO92_10480). Alternatively: Adenosyl cobinamide + GTP <=> Adenosyl cobinamide phosphate + GDP (R06558, EC 2.7.1.156). Catalysed by adenosylcobinamide kinase / adenosylcobinamide-phosphate guanylyltransferase: cobU.
* Alternative to steps 3-4: Adenosyl cobyrinate hexaamide => Adenosyl cobinamide phosphate. Adenosyl cobyrinate hexaamide + D-1-Aminopropan-2-ol O-phosphate + ATP <=> Adenosyl cobinamide phosphate + ADP + Orthophosphate (R06529, EC 6.3.1.10). Catalysed by cobalamin biosynthesis protein CobC: cobD; adenosylcobinamide-phosphate synthase: cbiB.
5) Adenosyl cobinamide phosphate => Adenosine-GDP-cobinamide. Adenosyl cobinamide phosphate + GTP <=> Adenosine-GDP-cobinamide + Diphosphate (R05222, EC 2.7.7.62). Catalysed by adenosylcobinamide kinase / adenosylcobinamide-phosphate guanylyltransferase: cobU.
6) New starting compound: Dimethylbenzimidazole => N1-(5-Phospho-alpha-D-ribosyl)-5,6-dimethylbenzimidazole. Nicotinate D-ribonucleotide + Dimethylbenzimidazole <=> Nicotinate + N1-(5-Phospho-alpha-D-ribosyl)-5,6-dimethylbenzimidazole + H+ (R04148, EC 2.4.2.21). Catalysed by nicotinate-nucleotide--dimethylbenzimidazole phosphoribosyltransferase: cobT (QEO92_09030).
7) N1-(5-Phospho-alpha-D-ribosyl)-5,6-dimethylbenzimidazole => alpha-Ribazole. Reaction R04594. No gene is listed for this step.
8) Adenosine-GDP-cobinamide + alpha-Ribazole => Cobamide coenzyme. Cobamide coenzyme + GMP <=> Adenosine-GDP-cobinamide + alpha-Ribazole (R05223, EC 2.7.8.26). Catalysed by adenosylcobinamide-GDP ribazoletransferase: QEO92_09025.

Further reactions
* Coproporphyrin III => Fe-coproporphyrin III. Fe-coproporphyrin III + 2 H+ <=> Coproporphyrin III + Fe2+ (R11329, EC 4.99.1.9). Catalysed by protoporphyrin/coproporphyrin ferrochelatase: hemH.
* Glycine => 5-Aminolevulinate. Succinyl-CoA + Glycine <=> 5-Aminolevulinate + CoA + CO2 (R00830, EC 2.3.1.37). Catalysed by 5-aminolevulinate synthase: hemA (QEO92_21150).
* Sirohydrochlorin => Siroheme. Siroheme + 2 H+ <=> Fe2+ + Sirohydrochlorin (R02864, EC 4.99.1.4). Catalysed by uroporphyrin-III C-methyltransferase / precorrin-2 dehydrogenase / sirohydrochlorin ferrochelatase: cysG.
* Cob(II)yrinate a,c diamide => Cob(I)yrinate a,c diamide. 2 Cob(II)yrinate a,c diamide + Reduced FMN <=> 2 Cob(I)yrinate a,c diamide + FMN + 2 H+ (R05218, EC 1.16.8.-). Catalysed by cob(II)yrinic acid a,c-diamide reductase: QEO92_09505.
* Cob(I)yrinate a,c diamide => Adenosyl cobyrinate a,c diamide. Cob(I)yrinate a,c diamide + ATP <=> Adenosyl cobyrinate a,c diamide + Triphosphate (R05220, EC 2.5.1.17). Catalysed by cob(I)alamin adenosyltransferase: QEO92_20585; cob(I)alamin adenosyltransferase: cobO.
* Uroporphyrinogen I => Coproporphyrinogen I. Uroporphyrinogen I <=> Coproporphyrinogen I + 4 CO2 (R04972, EC 4.1.1.37). Catalysed by uroporphyrinogen decarboxylase: hemE.
* Fe2+ => Fe3+. Oxygen + 4 Fe2+ + 4 H+ <=> 4 Fe3+ + 2 H2O (R00078, EC 1.16.3.1). Catalysed by bacterioferritin: bfr (QEO92_23385).
* Heme => Heme O. Heme + H2O + trans,trans-Farnesyl diphosphate <=> Heme O + Diphosphate (R07411, EC 2.5.1.141). Catalysed by heme o synthase: QEO92_02890.
* Heme O => Heme A. Heme O + H2O + 2 Acceptor <=> Heme A + 2 Reduced acceptor (R07412, EC 1.17.99.9). Catalysed by heme a synthase: QEO92_05465.
* Heme => Biliverdin-IX-delta + Fe2+. Heme + 3 Reduced acceptor + 3 Oxygen <=> Biliverdin-IX-delta + CO + Fe2+ + 3 Acceptor + 3 H2O (R11816, EC 1.14.99.58). Catalysed by heme oxygenase (biliverdin-IX-beta and delta-forming): QEO92_05670; heme oxygenase (biliverdin-IX-beta and delta-forming): QEO92_12880.
* Heme => Biliverdin-IX-beta + Fe2+. Heme + 3 Reduced acceptor + 3 Oxygen <=> Biliverdin-IX-beta + CO + Fe2+ + 3 Acceptor + 3 H2O (R11817, EC 1.14.99.58). Catalysed by heme oxygenase (biliverdin-IX-beta and delta-forming): QEO92_05670; heme oxygenase (biliverdin-IX-beta and delta-forming): QEO92_12880.
* Cob(I)alamin => Cobamide coenzyme. ATP + Cob(I)alamin <=> Triphosphate + Cobamide coenzyme (R01492, EC 2.5.1.17). Catalysed by cob(I)alamin adenosyltransferase: QEO92_20585; cob(I)alamin adenosyltransferase: cobO.
* Cobinamide => Adenosyl cobinamide. ATP + Cobinamide <=> Triphosphate + Adenosyl cobinamide (R07268, EC 2.5.1.17). Catalysed by cob(I)alamin adenosyltransferase: QEO92_20585; cob(I)alamin adenosyltransferase: cobO.

Compounds on the reference map, across all species
L-Glutamate; Heme; Glycine; L-Threonine; Cobamide coenzyme; 5-Aminolevulinate; Bilirubin; Biliverdin; Cytochrome c; Cob(II)alamin; Siroheme; Cob(I)alamin; Porphobilinogen; Aquacob(III)alamin; Hydroxymethylbilane; Uroporphyrinogen III; Protoporphyrinogen IX; Hemoglobin; Chlorophyllide; Protoporphyrin; Precorrin 2; Uroporphyrin III; 4,5-Dioxopentanoate; Cyanocobalamin; Protochlorophyllide; L-Glutamyl-tRNA(Glu); Transferrin[Fe(II)]2; Dimethylbenzimidazole; Transferrin[Fe(III)]2; (R)-1-Aminopropan-2-ol; Coproporphyrinogen III; Aminoimidazole ribotide; Magnesium protoporphyrin; (S)-4-Amino-5-oxopentanoate; D-1-Aminopropan-2-ol O-phosphate; Magnesium protoporphyrin monomethyl ester; N1-(5-Phospho-alpha-D-ribosyl)-5,6-dimethylbenzimidazole; Chlorophyll a; Chlorophyll b; Uroporphyrinogen I; Uroporphyrin I; Coproporphyrinogen I; Coproporphyrin I; Coproporphyrin III; Precorrin 3A; Cobyrinate; Cobinamide; alpha-Ribazole; Coenzyme F430; Sirohydrochlorin; Apoferritin; Apotransferrin; Oxyhemoglobin; Myoglobin; Cytochrome a; Catalase; Peroxidase; (3Z)-Phycocyanobilin; Bilirubin beta-diglucuronide; L-Urobilinogen; I-Urobilinogen; D-Urobilinogen; L-Urobilin; Urobilin; D-Urobilin; Pheophytin a; Bacteriopheophytin; (3Z)-Phycoerythrobilin; (3Z)-Phytochromobilin; Precorrin 6Y; Precorrin 6X; Hydrogenobyrinate; Precorrin 3B; Precorrin 4; Precorrin 8X; Precorrin 5; Hydrogenobyrinate a,c diamide; Cob(II)yrinate a,c diamide; Cob(I)yrinate a,c diamide; Adenosyl cobyrinate a,c diamide; Adenosyl cobyrinate hexaamide; Adenosyl cobinamide; Adenosyl cobinamide phosphate; Adenosine-GDP-cobinamide; Bacteriochlorophyll a; Bacteriochlorophyll b; Cobalt-sirohydrochlorin; Cobalt-precorrin 4; Cobalt-precorrin 6; Cobalt-dihydro-precorrin 6; Cobalt-precorrin 8; 15,16-Dihydrobiliverdin; 13(1)-Hydroxy-magnesium-protoporphyrin IX 13-monomethyl ester; 13(1)-Oxo-magnesium-protoporphyrin IX 13-monomethyl ester; Divinylprotochlorophyllide; Divinyl chlorophyllide a; Divinylchlorophyll a; Zn-Bacteriochlorophyll a; L-Threonine O-3-phosphate; Fe2+; Fe3+; Heme A; Heme O; Cobalt-precorrin 5A; Cobalt-precorrin 5B; Cobalt-precorrin 7; 7(1)-Hydroxychlorophyllide a; Chlorophyllide b; Cobalt-factor III; Pheophorbide a; Red chlorophyll catabolite; Pyropheophorbide a; Primary fluorescent chlorophyll catabolite; 7(1)-Hydroxychlorophyll a; 3-Vinylbacteriochlorophyllide a; 3-Hydroxyethylbacteriochlorophyllide a; 3-Hydroxyethylchlorophyllide a; Bacteriochlorophyllide a; Bacteriochlorophyllide b; 8-Ethyl-12-methyl-3-vinylbacteriochlorophyllide d; Bacteriochlorophyllide d; Bacteriochlorophyllide c; Bacteriochlorophyll d; Bacteriochlorophyll c; Ferritin; 5-Oxo-delta-bilirubin; Geranylgeranyl bacteriochlorophyllide a; Fe-coproporphyrin III; 8,12-Diethyl-3-vinylbacteriochlorophyllide d; 12-Ethyl-8-propyl-3-vinylbacteriochlorophyllide d; 12-Ethyl-8-isobutyl-3-vinylbacteriochlorophyllide d; 8-Ethyl-12-methylbacteriochlorophyllide d; 8,12-Diethylbacteriochlorophyllide d; 12-Ethyl-8-propylbacteriochlorophyllide d; 12-Ethyl-8-isobutylbacteriochlorophyllide d; Geranylgeranyl bacteriochlorophyllide b; Nickel-sirohydrochlorin; Nickel-sirohydrochlorin a,c-diamide; 15,17(3)-Seco-F430-17(3)-acid; Bacteriochlorophyllide e; Biliverdin-IX-delta; Biliverdin-IX-beta; 5-Hydroxybenzimidazole; 12,18-Didecarboxysiroheme; Dihydro-heme d1; Heme d1; 5-Methoxybenzimidazole; 5-Methoxy-6-methylbenzimidazole

Related pathways
* Purine metabolism; Alanine, aspartate and glutamate metabolism; Glycine, serine and threonine metabolism; Riboflavin metabolism
